L-isoleucine biosynthesis in Siphonobacter aquaeclarae

Class: Amino-acid biosynthesis. Proteins placed by automatic annotation (unreviewed entries).

Sub-pathway: 2-oxobutanoate from L-threonine
Step 1 of 1: threonine ammonia-lyase (EC 4.3.1.19). Genes: ilvA (SAMN04488090_4096, A0A1G9VGA6)
  L-threonine = 2-oxobutanoate + NH4(+) [RHEA:22108]

Sub-pathway: L-isoleucine from 2-oxobutanoate
Step 1 of 4: acetolactate synthase (EC 2.2.1.6). Genes: SAMN04488090_4093 (A0A1G9VFP4), SAMN04488090_4094 (A0A1G9VFS1)
  2 pyruvate + H(+) = (2S)-2-acetolactate + CO2 [RHEA:25249]
Step 3 of 4: dihydroxy-acid dehydratase (EC 4.2.1.9). Genes: ilvD (SAMN04488090_4092, A0A1G9VFL6)
  (2R)-2,3-dihydroxy-3-methylbutanoate = 3-methyl-2-oxobutanoate + H2O [RHEA:24809]
  (2R,3R)-2,3-dihydroxy-3-methylpentanoate = (S)-3-methyl-2-oxopentanoate + H2O [RHEA:27694]
Step 4 of 4: branched-chain-amino-acid transaminase (EC 2.6.1.42). Genes: SAMN04488090_4598 (A0A1G9XFU4)
  L-leucine + 2-oxoglutarate = 4-methyl-2-oxopentanoate + L-glutamate [RHEA:18321]
  L-valine + 2-oxoglutarate = 3-methyl-2-oxobutanoate + L-glutamate [RHEA:24813]
  L-isoleucine + 2-oxoglutarate = (S)-3-methyl-2-oxopentanoate + L-glutamate [RHEA:24801]

Not placed at a step:
Other members. Genes: SAMN04488090_4095 (A0A1G9VG33)
